# ORGLA07G0028600 targets (part 2 of 3)

Organism: Oryza glaberrima
Source: PlantRegMap

Genes with the motif in their promoter, continued:
EPlOGLG00000028164, ORGLA12G0054900, EPlOGLG00000023837, ORGLA08G0046800, EPlOGLG00000017140, ORGLA08G0027200, ORGLA08G0164300, ORGLA06G0190400, ORGLA01G0140300, ORGLA01G0367900, ORGLA08G0178100, ORGLA02G0094400, EPlOGLG00000021596, EPlOGLG00000035899, EPlOGLG00000023111, EPlOGLG00000031186, EPlOGLG00000034854, ORGLA01G0241400, ORGLA01G0099900, ORGLA09G0103700, ORGLA05G0191000, ORGLA07G0207400, ORGLA10G0007000, ORGLA02G0086500, ORGLA01G0189000,
ORGLA12G0141000, ORGLA02G0059300, ORGLA07G0028900, ORGLA02G0081600, EPlOGLG00000019517, ORGLA07G0044700, ORGLA08G0157300, ORGLA06G0212600, EPlOGLG00000028523, ORGLA06G0065400, EPlOGLG00000034945, ORGLA05G0047700, ORGLA06G0005500, ORGLA11G0095100, ORGLA05G0103100, EPlOGLG00000037165, ORGLA10G0135800, EPlOGLG00000034705, ORGLA02G0238400, ORGLA03G0108900, EPlOGLG00000003651, ORGLA11G0153600, ORGLA12G0022800, EPlOGLG00000040357, ORGLA03G0355600,
ORGLA01G0281500, ORGLA02G0177800, ORGLA05G0041800, ORGLA10G0027800, ORGLA04G0160900, ORGLA01G0048400, EPlOGLG00000031678, EPlOGLG00000040991, ORGLA08G0016100, ORGLA03G0099000, ORGLA11G0208600, ORGLA02G0295700, ORGLA08G0088900, ORGLA01G0019000, ORGLA01G0260300, ORGLA05G0206700, EPlOGLG00000032410, ORGLA05G0171500, EPlOGLG00000024443, ORGLA02G0160200, ORGLA01G0340600, EPlOGLG00000032454, ORGLA03G0026500, ORGLA03G0358900, ORGLA04G0117800,
ORGLA06G0147500, ORGLA06G0190000, ORGLA05G0199600, ORGLA03G0363300, ORGLA08G0219700, EPlOGLG00000021454, ORGLA03G0406400, ORGLA01G0100800, ORGLA04G0274400, EPlOGLG00000003095, ORGLA02G0333700, EPlOGLG00000038579, ORGLA08G0146400, ORGLA02G0198200, ORGLA10G0091200, ORGLA07G0118400, ORGLA06G0170700, EPlOGLG00000012142, EPlOGLG00000005767, ORGLA11G0098400, ORGLA05G0238200, ORGLA07G0041600, ORGLA12G0033200, EPlOGLG00000029900, ORGLA02G0186700,
EPlOGLG00000018625, ORGLA02G0182500, ORGLA08G0064800, ORGLA01G0027700, EPlOGLG00000001903, ORGLA03G0047800, EPlOGLG00000029858, ORGLA02G0302200, ORGLA01G0319100, EPlOGLG00000022199, ORGLA05G0215600, EPlOGLG00000013560, EPlOGLG00000004322, ORGLA12G0062100, ORGLA12G0141500, EPlOGLG00000021673, ORGLA05G0194300, EPlOGLG00000039038, ORGLA11G0138500, ORGLA08G0184200, ORGLA12G0096000, ORGLA01G0038000, ORGLA06G0204000, ORGLA02G0084100, ORGLA04G0088000,
ORGLA03G0014900, ORGLA07G0201400, ORGLA04G0100800, ORGLA05G0032800, EPlOGLG00000019956, ORGLA08G0139800, ORGLA04G0242200, EPlOGLG00000004879, ORGLA04G0185300, EPlOGLG00000008017, EPlOGLG00000032401, EPlOGLG00000024546, ORGLA02G0048600, ORGLA08G0015700, EPlOGLG00000026354, ORGLA03G0142300, EPlOGLG00000018622, ORGLA12G0201300, ORGLA04G0067500, ORGLA07G0015800, EPlOGLG00000019539, ORGLA08G0163400, EPlOGLG00000013860, EPlOGLG00000028641, ORGLA03G0217600,
ORGLA04G0213500, EPlOGLG00000026707, ORGLA02G0116100, ORGLA01G0267300, EPlOGLG00000038622, ORGLA08G0196100, ORGLA08G0033500, ORGLA07G0023400, ORGLA10G0100400, ORGLA10G0138100, EPlOGLG00000009426, EPlOGLG00000008977, ORGLA09G0080200, ORGLA08G0201200, EPlOGLG00000021539, EPlOGLG00000022191, EPlOGLG00000010914, EPlOGLG00000011620, ORGLA03G0004200, ORGLA02G0277000, ORGLA02G0081900, EPlOGLG00000037593, EPlOGLG00000038523, ORGLA05G0211000, EPlOGLG00000001972,
ORGLA02G0035300, EPlOGLG00000025982, ORGLA01G0260800, ORGLA05G0197300, EPlOGLG00000010327, ORGLA05G0039700, EPlOGLG00000032471, EPlOGLG00000038033, EPlOGLG00000019378, EPlOGLG00000022653, ORGLA11G0074000, EPlOGLG00000029765, ORGLA02G0213900, EPlOGLG00000031486, EPlOGLG00000032539, ORGLA03G0212900, ORGLA06G0082500, EPlOGLG00000027946, ORGLA10G0061600, ORGLA10G0002000, ORGLA07G0074100, ORGLA07G0039200, EPlOGLG00000002523, EPlOGLG00000028880, ORGLA10G0079400,
ORGLA07G0006900, EPlOGLG00000015166, ORGLA02G0151500, ORGLA07G0181500, EPlOGLG00000014106, EPlOGLG00000021515, ORGLA03G0301900, ORGLA04G0133100, ORGLA01G0251000, ORGLA05G0201000, ORGLA12G0134100, ORGLA10G0035000, ORGLA09G0072800, ORGLA08G0227000, ORGLA12G0151700, ORGLA07G0008800, ORGLA01G0397300, EPlOGLG00000014349, ORGLA01G0347200, ORGLA06G0228300, EPlOGLG00000031725, ORGLA03G0224100, ORGLA11G0117500, EPlOGLG00000032456, ORGLA01G0241200,
ORGLA08G0212000, ORGLA06G0161600, ORGLA03G0064900, ORGLA07G0015200, ORGLA05G0237600, ORGLA05G0198200, ORGLA10G0119900, ORGLA11G0135000, EPlOGLG00000036333, ORGLA11G0146600, ORGLA03G0354100, ORGLA05G0131500, ORGLA06G0062500, ORGLA03G0343800, ORGLA03G0062000, ORGLA01G0334900, ORGLA02G0081800, ORGLA11G0052200, ORGLA08G0219900, ORGLA10G0134400, ORGLA08G0171400, EPlOGLG00000032534, ORGLA08G0032200, ORGLA01G0358700, EPlOGLG00000011071,
EPlOGLG00000037555, EPlOGLG00000004232, ORGLA06G0272700, ORGLA05G0092800, ORGLA05G0145500, ORGLA03G0297900, ORGLA03G0069500, EPlOGLG00000021496, ORGLA01G0172300, ORGLA07G0208700, ORGLA06G0194700, EPlOGLG00000021622, ORGLA02G0152400, EPlOGLG00000002314, ORGLA05G0202400, ORGLA07G0072800, ORGLA06G0286300, ORGLA10G0041600, EPlOGLG00000027020, Ogl12g0016G16_8, ORGLA07G0157600, EPlOGLG00000021543, ORGLA09G0143300, EPlOGLG00000032457, ORGLA05G0110200,
EPlOGLG00000011475, ORGLA06G0011100, ORGLA08G0216800, ORGLA10G0124600, ORGLA09G0083300, EPlOGLG00000030086, EPlOGLG00000032508, ORGLA10G0078400, ORGLA04G0147200, ORGLA12G0065800, ORGLA12G0022900, ORGLA12G0164700, ORGLA03G0374000, ORGLA11G0010000, EPlOGLG00000028210, EPlOGLG00000010468, EPlOGLG00000035849, ORGLA01G0300300, ORGLA07G0154700, ORGLA01G0042700, EPlOGLG00000008952, EPlOGLG00000029760, ORGLA04G0138300, ORGLA05G0036700, EPlOGLG00000001014,
EPlOGLG00000001876, ORGLA12G0036800, ORGLA01G0391800, ORGLA02G0293500, EPlOGLG00000031185, EPlOGLG00000001197, ORGLA01G0367700, EPlOGLG00000002246, ORGLA07G0071900, ORGLA01G0136000, ORGLA02G0222700, ORGLA11G0137500, ORGLA12G0135500, ORGLA02G0300200, ORGLA03G0378900, ORGLA03G0197700, ORGLA02G0166300, EPlOGLG00000021557, ORGLA05G0065700, ORGLA12G0117600, EPlOGLG00000017605, ORGLA02G0006900, ORGLA06G0056800, ORGLA02G0317800, ORGLA01G0166600,
ORGLA12G0055200, ORGLA01G0405200, ORGLA05G0111200, ORGLA07G0016100, ORGLA08G0123800, ORGLA07G0258900, ORGLA01G0380600, ORGLA07G0050500, ORGLA08G0193700, EPlOGLG00000003911, ORGLA03G0310400, EPlOGLG00000025728, ORGLA05G0056400, ORGLA09G0120200, EPlOGLG00000035623, EPlOGLG00000023844, ORGLA03G0016300, EPlOGLG00000011128, ORGLA01G0097000, ORGLA01G0351500, ORGLA09G0021000, ORGLA01G0085900, ORGLA05G0083100, ORGLA04G0099000, ORGLA01G0148500,
ORGLA09G0181900, EPlOGLG00000031404, ORGLA03G0284700, EPlOGLG00000001017, ORGLA10G0100500, ORGLA08G0120200, EPlOGLG00000021649, ORGLA03G0097600, ORGLA11G0096200, ORGLA07G0125600, EPlOGLG00000011893, ORGLA04G0086700, ORGLA01G0055200, EPlOGLG00000020261, EPlOGLG00000032519, EPlOGLG00000019166, ORGLA11G0072000, EPlOGLG00000021553, ORGLA07G0170400, ORGLA07G0184500, ORGLA11G0008500, ORGLA12G0068100, ORGLA02G0315500, ORGLA09G0174400, ORGLA05G0189900,
ORGLA02G0040900, ORGLA04G0002600, EPlOGLG00000032537, ORGLA02G0045400, EPlOGLG00000018845, ORGLA09G0142900, EPlOGLG00000005013, EPlOGLG00000025971, ORGLA10G0136700, ORGLA06G0229400, ORGLA06G0292900, ORGLA05G0154100, ORGLA01G0065400, ORGLA02G0180300, ORGLA12G0165200, EPlOGLG00000005969, EPlOGLG00000022911, ORGLA01G0065500, ORGLA02G0181700, EPlOGLG00000002811, EPlOGLG00000035905, ORGLA02G0179200, EPlOGLG00000030393, ORGLA12G0092000, ORGLA01G0160300,
EPlOGLG00000036726, ORGLA12G0065200, EPlOGLG00000026963, EPlOGLG00000040586, ORGLA07G0052100, ORGLA12G0153100, ORGLA01G0264200, ORGLA01G0402900, EPlOGLG00000038946, ORGLA05G0124800, ORGLA09G0106300, EPlOGLG00000031309, ORGLA01G0033000, ORGLA05G0239100, EPlOGLG00000023037, ORGLA07G0219200, EPlOGLG00000028943, EPlOGLG00000003814, ORGLA07G0162000, ORGLA03G0056700, EPlOGLG00000027078, ORGLA10G0073000, EPlOGLG00000023957, ORGLA04G0135400, ORGLA01G0334700,
ORGLA06G0039700, ORGLA06G0024200, ORGLA03G0167000, EPlOGLG00000040746, EPlOGLG00000032441, EPlOGLG00000018604, EPlOGLG00000029948, ORGLA02G0233000, ORGLA08G0140500, EPlOGLG00000032449, ORGLA11G0130600, ORGLA01G0003000, EPlOGLG00000035152, EPlOGLG00000030292, EPlOGLG00000020247, ORGLA05G0185100, ORGLA04G0247200, EPlOGLG00000029773, ORGLA09G0091000, ORGLA07G0169200, ORGLA07G0246000, EPlOGLG00000000957, ORGLA10G0001200, ORGLA10G0055600, EPlOGLG00000025818,
ORGLA06G0009400, ORGLA04G0137400, ORGLA01G0262800, ORGLA12G0171700, ORGLA03G0161300, ORGLA03G0157100, EPlOGLG00000033007, EPlOGLG00000010858, ORGLA05G0132700, ORGLA03G0103800, ORGLA01G0110100, ORGLA06G0180000, EPlOGLG00000009858, EPlOGLG00000021704, ORGLA07G0078000, ORGLA12G0202100, ORGLA01G0000500, ORGLA02G0185800, ORGLA08G0006100, ORGLA11G0131500, ORGLA09G0127500, ORGLA07G0133100, ORGLA10G0107500, ORGLA01G0116800, ORGLA07G0264100,
EPlOGLG00000040345, ORGLA02G0041000, ORGLA02G0061300, EPlOGLG00000019411, ORGLA05G0065200, ORGLA01G0335500, ORGLA05G0057200, ORGLA01G0024800, ORGLA01G0270300, ORGLA09G0071700, ORGLA11G0158300, ORGLA02G0030900, ORGLA05G0163200, EPlOGLG00000032397, EPlOGLG00000021504, ORGLA08G0077700, ORGLA06G0182300, EPlOGLG00000034532, ORGLA08G0114500, EPlOGLG00000002254, EPlOGLG00000021697, ORGLA05G0049800, ORGLA03G0113600, ORGLA03G0270900, EPlOGLG00000001194,
ORGLA07G0167500, ORGLA08G0099600, ORGLA02G0013900, ORGLA06G0083800, EPlOGLG00000040062, EPlOGLG00000011894, EPlOGLG00000030201, ORGLA02G0069600, EPlOGLG00000016254, ORGLA03G0314200, EPlOGLG00000021545, EPlOGLG00000039353, ORGLA02G0283400, ORGLA03G0063300, EPlOGLG00000027635, EPlOGLG00000025839, EPlOGLG00000025727, EPlOGLG00000006660, EPlOGLG00000003088, ORGLA02G0175700, EPlOGLG00000017586, EPlOGLG00000022200, ORGLA01G0243600, ORGLA02G0121100, ORGLA01G0288400,
ORGLA07G0029800, ORGLA07G0175200, EPlOGLG00000024535, EPlOGLG00000003110, ORGLA03G0156700, ORGLA09G0068000, EPlOGLG00000018173, ORGLA04G0201300, EPlOGLG00000019860, EPlOGLG00000001854, EPlOGLG00000028377, ORGLA09G0114600, EPlOGLG00000028801, ORGLA06G0187000, ORGLA02G0319700, ORGLA02G0064600, ORGLA01G0359300, ORGLA03G0382700, ORGLA05G0245700, ORGLA12G0034400, ORGLA12G0041400, ORGLA12G0055000, ORGLA01G0078300, ORGLA06G0018000, ORGLA06G0082600,
EPlOGLG00000021294, ORGLA05G0010100, ORGLA06G0021900, ORGLA01G0336400, EPlOGLG00000038031, ORGLA04G0011900, ORGLA07G0247700, ORGLA02G0024400, ORGLA02G0285100, EPlOGLG00000021644, ORGLA01G0325400, EPlOGLG00000005833, ORGLA03G0198600, ORGLA05G0146700, ORGLA05G0173100, EPlOGLG00000007221, ORGLA03G0015700, EPlOGLG00000001932, ORGLA09G0108300, ORGLA01G0248300, ORGLA11G0208500, EPlOGLG00000019153, ORGLA01G0102400, EPlOGLG00000019350, ORGLA06G0110400,
ORGLA01G0239000, ORGLA11G0148400, ORGLA08G0081100, ORGLA03G0058900, EPlOGLG00000021598, ORGLA08G0031600, ORGLA09G0183700, ORGLA08G0018000, ORGLA04G0132200, EPlOGLG00000029762, ORGLA03G0049700, ORGLA06G0217300, EPlOGLG00000014105, ORGLA12G0198800, ORGLA10G0101400, ORGLA05G0205400, EPlOGLG00000028152, EPlOGLG00000032409, EPlOGLG00000040954, EPlOGLG00000022193, ORGLA07G0165800, ORGLA06G0024300, ORGLA10G0120000, ORGLA04G0116700, ORGLA08G0101000,
ORGLA06G0184100, ORGLA01G0328900, EPlOGLG00000015440, EPlOGLG00000018703, EPlOGLG00000017774, ORGLA08G0161500, ORGLA04G0048700, ORGLA05G0055600, ORGLA03G0065300, EPlOGLG00000032683, ORGLA04G0184800, ORGLA05G0233200, EPlOGLG00000022178, ORGLA08G0012400, EPlOGLG00000032112, ORGLA03G0023400, EPlOGLG00000023440, ORGLA03G0366300, ORGLA06G0220500, EPlOGLG00000040981, EPlOGLG00000014082, EPlOGLG00000012074, ORGLA02G0136400, ORGLA04G0223200, ORGLA02G0029200,
ORGLA02G0243100, ORGLA07G0042800, ORGLA12G0083100, EPlOGLG00000019555, EPlOGLG00000009590, ORGLA08G0225900, ORGLA07G0037500, ORGLA06G0021500, EPlOGLG00000031634, EPlOGLG00000019330, ORGLA03G0197900, ORGLA04G0134500, EPlOGLG00000021606, ORGLA02G0268200, EPlOGLG00000002199, EPlOGLG00000035648, ORGLA09G0023100, ORGLA08G0165300, ORGLA09G0172300, ORGLA10G0017600, ORGLA12G0128700, ORGLA01G0048300, ORGLA08G0071000, ORGLA03G0079900, ORGLA12G0037900,
ORGLA07G0039000, ORGLA10G0103000, EPlOGLG00000024592, EPlOGLG00000032453, EPlOGLG00000001340, ORGLA01G0025200, ORGLA03G0350500, ORGLA07G0175600, EPlOGLG00000031533, EPlOGLG00000022194, EPlOGLG00000001718, ORGLA06G0237800, ORGLA01G0251300, ORGLA11G0067600, EPlOGLG00000039291, ORGLA07G0124800, ORGLA06G0000900, ORGLA01G0021600, EPlOGLG00000032406, ORGLA08G0235300, ORGLA03G0370900, ORGLA12G0197100, EPlOGLG00000019101, EPlOGLG00000032081, EPlOGLG00000026689,
ORGLA03G0061500, ORGLA07G0031000, ORGLA10G0126300, ORGLA12G0200500, ORGLA09G0114900, ORGLA04G0210600, ORGLA08G0077000, ORGLA11G0180100, ORGLA03G0304900, ORGLA03G0004000, ORGLA08G0085500, EPlOGLG00000021941, EPlOGLG00000034043, ORGLA12G0019600, ORGLA09G0066200, ORGLA03G0037700, ORGLA03G0043300, EPlOGLG00000026526, ORGLA12G0127100, EPlOGLG00000021593, EPlOGLG00000018438, EPlOGLG00000019523, ORGLA07G0148500, ORGLA01G0344000, ORGLA09G0113400,
EPlOGLG00000034254, ORGLA06G0008800, EPlOGLG00000031190, EPlOGLG00000036949, EPlOGLG00000034611, EPlOGLG00000035266, ORGLA10G0136300, ORGLA01G0116700, EPlOGLG00000018743, ORGLA01G0368300, ORGLA05G0067400, ORGLA04G0111700, ORGLA06G0207600, EPlOGLG00000008317, ORGLA01G0325700, ORGLA07G0071600, ORGLA01G0172000, EPlOGLG00000029282, ORGLA02G0235000, ORGLA06G0134600, ORGLA03G0199000, ORGLA03G0215600, EPlOGLG00000021533, EPlOGLG00000027298, EPlOGLG00000011208,
ORGLA01G0322700, EPlOGLG00000023696, ORGLA10G0009800, ORGLA01G0077600, EPlOGLG00000035880, ORGLA02G0239800, ORGLA02G0002900, ORGLA01G0228200, ORGLA01G0113100, ORGLA10G0052100, EPlOGLG00000010318, ORGLA01G0079400, ORGLA05G0206200, ORGLA03G0166900, ORGLA02G0196000, EPlOGLG00000032615, ORGLA07G0085400, EPlOGLG00000029376, EPlOGLG00000020648, ORGLA02G0171300, EPlOGLG00000014679, ORGLA03G0274500, ORGLA08G0120100, EPlOGLG00000019400, EPlOGLG00000030993,
ORGLA04G0090000, ORGLA09G0013500, ORGLA04G0099700, ORGLA02G0313800, ORGLA09G0134700, ORGLA01G0152300, ORGLA04G0067100, ORGLA12G0068700, ORGLA06G0151200, ORGLA05G0103000, ORGLA05G0008800, ORGLA05G0046000, ORGLA09G0056800, ORGLA10G0032200, ORGLA04G0238600, ORGLA10G0114800, ORGLA06G0016700, ORGLA02G0048000, EPlOGLG00000017591, EPlOGLG00000031839, ORGLA09G0105200, ORGLA02G0103900, ORGLA07G0056000, ORGLA03G0352000, EPlOGLG00000007942,
EPlOGLG00000024915, ORGLA03G0233700, ORGLA01G0153700, EPlOGLG00000024432, EPlOGLG00000031584, ORGLA09G0135800, ORGLA03G0391100, ORGLA04G0024100, ORGLA06G0181500, ORGLA12G0012500, EPlOGLG00000024496, ORGLA10G0096000, EPlOGLG00000031372, EPlOGLG00000031523, ORGLA01G0184600, ORGLA06G0041100, ORGLA10G0116400, ORGLA01G0224000, ORGLA04G0074900, EPlOGLG00000014759, ORGLA12G0124100, ORGLA02G0016800, EPlOGLG00000016302, EPlOGLG00000040488, ORGLA01G0354900,
EPlOGLG00000021663, EPlOGLG00000009059, ORGLA08G0034900, ORGLA06G0156300, ORGLA03G0180300, EPlOGLG00000028143, ORGLA07G0169100, EPlOGLG00000031741, ORGLA01G0209000, ORGLA04G0245700, ORGLA08G0059200, ORGLA04G0192800, ORGLA07G0049600, ORGLA03G0064200, EPlOGLG00000022211, EPlOGLG00000036838, EPlOGLG00000022177, EPlOGLG00000032421, ORGLA01G0303700, ORGLA06G0209200, ORGLA05G0007000, ORGLA02G0315000, ORGLA01G0409200, EPlOGLG00000025268, ORGLA03G0410700,
EPlOGLG00000031360, ORGLA01G0245100, EPlOGLG00000021694, EPlOGLG00000030797, ORGLA05G0234500, ORGLA01G0096700, ORGLA02G0109500, EPlOGLG00000040052, ORGLA03G0259900, ORGLA07G0113500, ORGLA06G0283200, EPlOGLG00000000956, ORGLA10G0117400, EPlOGLG00000021693, EPlOGLG00000032469, EPlOGLG00000039269, EPlOGLG00000029580, EPlOGLG00000007555, ORGLA02G0160600, ORGLA02G0074400, ORGLA01G0364800, ORGLA05G0049700, EPlOGLG00000033853, ORGLA03G0216900, EPlOGLG00000032610,
EPlOGLG00000004172, ORGLA07G0161900, ORGLA08G0230700, ORGLA02G0010500, ORGLA10G0054100, EPlOGLG00000001687, EPlOGLG00000029509, ORGLA02G0284600, ORGLA08G0043100, ORGLA08G0229700, ORGLA01G0362400, EPlOGLG00000010106, EPlOGLG00000020652, EPlOGLG00000022157, ORGLA08G0225500, ORGLA09G0063700, ORGLA03G0250100, EPlOGLG00000018698, ORGLA02G0197500, EPlOGLG00000002483, ORGLA12G0157900, ORGLA01G0371000, ORGLA03G0180100, EPlOGLG00000033884, ORGLA12G0120400,
EPlOGLG00000035887, EPlOGLG00000018836, EPlOGLG00000020161, ORGLA06G0036300, EPlOGLG00000033548, ORGLA01G0353800, ORGLA07G0112300, EPlOGLG00000001863, ORGLA08G0014400, EPlOGLG00000032672, ORGLA06G0192000, EPlOGLG00000022196, ORGLA06G0024500, ORGLA05G0006900, ORGLA05G0154500, EPlOGLG00000026241, ORGLA01G0051700, EPlOGLG00000032578, ORGLA01G0301800, ORGLA02G0047900, EPlOGLG00000022297, ORGLA08G0133700, ORGLA12G0154200, ORGLA07G0040200, ORGLA03G0106500,
EPlOGLG00000010887, ORGLA03G0319200, EPlOGLG00000024174, ORGLA03G0304400, ORGLA06G0038000, ORGLA11G0155800, ORGLA05G0007700, ORGLA07G0105900, ORGLA10G0030000, EPlOGLG00000002864, EPlOGLG00000019794, ORGLA01G0060900, ORGLA06G0066200, EPlOGLG00000038922, ORGLA11G0071400, ORGLA12G0083300, ORGLA10G0144800, ORGLA03G0277500, EPlOGLG00000003079, EPlOGLG00000031203, ORGLA09G0115700, EPlOGLG00000013225, ORGLA12G0119400, ORGLA04G0102900, ORGLA03G0336700,
EPlOGLG00000029672, ORGLA09G0089300, ORGLA01G0210500, ORGLA03G0413900, EPlOGLG00000041002, ORGLA03G0356800, EPlOGLG00000027051, EPlOGLG00000001846, ORGLA01G0051400, ORGLA01G0079900, ORGLA08G0120900, EPlOGLG00000021516, EPlOGLG00000007733, EPlOGLG00000021333, ORGLA03G0137200, ORGLA03G0182200, ORGLA02G0300000, EPlOGLG00000005083, EPlOGLG00000003144, ORGLA01G0267700, EPlOGLG00000032121, EPlOGLG00000021500, ORGLA01G0296900, EPlOGLG00000022244, EPlOGLG00000036318,
ORGLA05G0115000, EPlOGLG00000038519, ORGLA05G0202500, ORGLA06G0135900, EPlOGLG00000003044, ORGLA05G0180700, ORGLA04G0151600, ORGLA04G0106000, EPlOGLG00000019249, ORGLA06G0009000, ORGLA11G0033200, ORGLA08G0129700, EPlOGLG00000035412, ORGLA08G0168100, ORGLA10G0032900, ORGLA09G0145300, EPlOGLG00000012897, EPlOGLG00000022748, ORGLA06G0128300, ORGLA11G0047600, EPlOGLG00000021661, EPlOGLG00000030042, PFP-ALPHA, ORGLA04G0034200, EPlOGLG00000040406,
ORGLA11G0097600, EPlOGLG00000024833, ORGLA03G0259200, ORGLA12G0149700, ORGLA06G0205200, ORGLA03G0206800, ORGLA05G0104900, EPlOGLG00000035908, ORGLA03G0134700, EPlOGLG00000027945, ORGLA01G0054100, EPlOGLG00000032459, ORGLA12G0127900, ORGLA05G0062700, EPlOGLG00000014233, ORGLA06G0177900, ORGLA05G0099000, EPlOGLG00000010653, ORGLA06G0067800, ORGLA01G0177000, EPlOGLG00000001400, EPlOGLG00000029753, EPlOGLG00000022189, EPlOGLG00000037918, ORGLA04G0058400,
EPlOGLG00000004936, EPlOGLG00000004690, EPlOGLG00000018439, ORGLA02G0177600, EPlOGLG00000033770, ORGLA01G0057100, ORGLA09G0033100, ORGLA02G0279000, EPlOGLG00000041082, ORGLA01G0328400, EPlOGLG00000020218, ORGLA05G0103500, ORGLA03G0060900, EPlOGLG00000027383, EPlOGLG00000007454, EPlOGLG00000002286, ORGLA07G0112900, ORGLA01G0138500, ORGLA03G0040200, ORGLA02G0330400, EPlOGLG00000021677, EPlOGLG00000029777, ORGLA01G0361400, ORGLA01G0262900, ORGLA07G0172200,
ORGLA07G0103100, ORGLA05G0069600, ORGLA05G0086400, ORGLA03G0340800, ORGLA11G0034900, ORGLA10G0077700, EPlOGLG00000017973, ORGLA09G0114400, ORGLA01G0299200, EPlOGLG00000032032, ORGLA12G0148700, ORGLA01G0155600, ORGLA10G0009600, EPlOGLG00000037345, ORGLA05G0227200, ORGLA02G0170300, ORGLA06G0104300, ORGLA08G0144700, ORGLA10G0090200, EPlOGLG00000013474, EPlOGLG00000029162, ORGLA08G0185500, ORGLA03G0387000, ORGLA07G0070300, ORGLA07G0019900
